A KEGG organism pathway
Organism: Etheostoma cragini (Arkansas darter) (Eukaryotes > Animals > Fishes > other Teleostei)
Projected from a reference pathway through KEGG orthologs, so not all of it need apply to this organism.

[Reactions]
- 2-Aminoethylphosphonate => CMP-2-aminoethylphosphonate. CTP + 2-Aminoethylphosphonate <=> Diphosphate + CMP-2-aminoethylphosphonate (R04247, EC 2.7.7.14). Catalysed by ethanolamine-phosphate cytidylyltransferase: 117958542, pcyt2 (117959178).
- CMP-2-aminoethylphosphonate => Diacylglyceryl-2-aminoethylphosphonate. CMP-2-aminoethylphosphonate + 1,2-Diacyl-sn-glycerol <=> CMP + Diacylglyceryl-2-aminoethylphosphonate (R04920, EC 2.7.8.1). Catalysed by ethanolaminephosphotransferase: selenoi (117961223); choline/ethanolamine phosphotransferase: cept1b (117942679).
- N-Trimethyl-2-aminoethylphosphonate => CMP-N-trimethyl-2-aminoethylphosphonate. CTP + N-Trimethyl-2-aminoethylphosphonate <=> Diphosphate + CMP-N-trimethyl-2-aminoethylphosphonate (R02590, EC 2.7.7.15). Catalysed by choline-phosphate cytidylyltransferase: 117938308, pcyt1aa (117954869), 117955734.
- CMP-N-trimethyl-2-aminoethylphosphonate => Diacylglyceryl-N-trimethyl-2-aminoethylphosphonate. CMP-N-trimethyl-2-aminoethylphosphonate + 1,2-Diacyl-sn-glycerol <=> CMP + Diacylglyceryl-N-trimethyl-2-aminoethylphosphonate (R04922, EC 2.7.8.2). Catalysed by diacylglycerol cholinephosphotransferase: chpt1 (117938739); choline/ethanolamine phosphotransferase: cept1b.

This pathway is Phosphonate and phosphinate metabolism - Etheostoma cragini (Arkansas darter).
KEGG pathway ecra00440
Class: Metabolism > Metabolism of other amino acids
